Pyrimidine salvage in Caldalkalibacillus thermarum TA2.A1

Genome GCF_019856495.1 (Bacilli); 9 of 11 orthologous groups present.

- Cdd, Cytidine deaminase (COG0295; EC 3.5.4.5): HUR95_RS14105 (WP_007504938.1, 137 aa)
- SsnA, Cytosine deaminase (COG0402; EC 3.5.4.1): HUR95_RS06430 (WP_007503847.1, 65 aa), HUR95_RS10150 (WP_237700219.1, 430 aa)
- Upp, Uracil phosphoribosyltransferase (COG0035; EC 2.4.2.9): HUR95_RS01780 (WP_007506154.1, 209 aa)
- PyrR, Uracil phosphoribosyltransferase (COG2065; EC 2.4.2.9): HUR95_RS10315 (WP_222822548.1, 181 aa)
- Udk, Uridine kinase (COG0572; EC 2.7.1.48): HUR95_RS14575 (WP_007503582.1, 213 aa)
- DeoA, Thymidine phosphorylase (COG0213; EC 2.4.2.4): HUR95_RS12740 (WP_007505250.1, 433 aa)
- NrdA, Ribonucleotide reductase alpha subunit (COG0209; EC 1.17.4.1): HUR95_RS09905 (WP_222822534.1, 861 aa)
- Tdk, Thymidine kinase (COG1435; EC 2.7.1.21): HUR95_RS01835 (WP_007506167.1, 209 aa), HUR95_RS15935 (WP_222822760.1, 185 aa), HUR95_RS15960 (WP_222822762.1, 181 aa)
- Udp, Uridine phosphorylase (COG2820; EC 2.4.2.3): HUR95_RS16955 (WP_222822802.1, 252 aa)
Not found in this genome: NrdB (COG0208), URH1 (COG1957)
